One subsystem of Gut microbiome atlas model msp_1695, a genome-scale metabolic model of unclassified Clostridiales 2 (metagenomic species pangenome msp_1695): 3 reactions.
The model file names no subsystems; reactions are grouped by the subsystem or pathway that their identifiers have in BiGG, VMH, KEGG or MetaCyc, so a group may be only a fragment of its pathway.

reaction | equation | compartment | EC | gene rule | PMID
L-Glutamate racemase | L-Glutamate <-> D-Glutamate | cytosol | 5.1.1.3 | - | -
UDP-N-acetylmuramoyl-L-alanine:D-glutamate ligase(ADP-forming) | ATP + D-Glutamate + UDP-N-acetylmuramoyl-L-alanine -> ADP + Phosphate + H+ + UDP-N-acetylmuramoyl-L-alanyl-D-glutamate | cytosol | 6.3.2.9 | - | -
UDP-N-acetylmuramate:L-alanine ligase (ADP-forming) | ATP + L-Alanine + UDP-MurNAc -> ADP + Phosphate + H+ + UDP-N-acetylmuramoyl-L-alanine | cytosol | 6.3.2.8 | - | -

Subsystem: D-Glutamine and D-glutamate metabolism